D-alanine biosynthesis in Gluconobacter oxydans 621H

Class: Amino-acid biosynthesis. Proteins placed by automatic annotation (unreviewed entries).

Sub-pathway: D-alanine from L-alanine
Step 1 of 1: alanine racemase (EC 5.1.1.1). Genes: GOX2061 (Q5FP99)
  L-alanine = D-alanine [RHEA:20249]
